23S rRNA modification in Acinetobacter baumannii ATCC 17978-VU

Genome GCF_001593425.2 (Gammaproteobacteria); 8 of 12 orthologous groups present.

- RlmE, 23S rRNA U2552 (ribose-2'-O)-methylase RlmE/FtsJ (COG0293; EC 2.1.1.166): AUO97_RS02375 (WP_000235573.1, 216 aa)
  uridine(2552) in 23S rRNA + S-adenosyl-L-methionine = 2'-O-methyluridine(2552) in 23S rRNA + S-adenosyl-L-homocysteine + H(+)
- RlmH, 23S rRNA pseudoU1915 N3-methylase RlmH (COG1576; EC 2.1.1.177): AUO97_RS12365 (WP_000702193.1, 159 aa)
  pseudouridine(1915) in 23S rRNA + S-adenosyl-L-methionine = N(3)-methylpseudouridine(1915) in 23S rRNA + S-adenosyl-L-homocysteine + H(+)
- RlmJ, 23S rRNA A2030 N6-methylase RlmJ (COG2961; EC 2.1.1.266): AUO97_RS04085 (WP_001109438.1, 285 aa)
  adenosine(2030) in 23S rRNA + S-adenosyl-L-methionine = N(6)-methyladenosine(2030) in 23S rRNA + S-adenosyl-L-homocysteine + H(+)
- RlmK, 23S rRNA G2069 N7-methylase RlmK or C1962 C5-methylase RlmI (COG1092; EC 2.1.1.264): AUO97_RS13345 (WP_005135487.1, 734 aa)
  guanosine(2069) in 23S rRNA + S-adenosyl-L-methionine = N(2)-methylguanosine(2069) in 23S rRNA + S-adenosyl-L-homocysteine + H(+)
- RlmL, 23S rRNA G2445 N2-methylase RlmL (COG0116; EC 2.1.1.173): AUO97_RS13345 (WP_005135487.1, 734 aa)
  guanosine(2445) in 23S rRNA + S-adenosyl-L-methionine = N(2)-methylguanosine(2445) in 23S rRNA + S-adenosyl-L-homocysteine + H(+)
- RlmN, 23S rRNA A2503 and tRNA A37 adenine C2-methylase RlmN (COG0820; EC 2.1.1.192): AUO97_RS09925 (WP_000093084.1, 410 aa)
  (1) adenosine(2503) in 23S rRNA + 2 reduced [2Fe-2S]-[ferredoxin] + 2 S-adenosyl-L-methionine = 2-methyladenosine(2503) in 23S rRNA + 5'-deoxyadenosine + L-methionine + 2 oxidized [2Fe-2S]-[ferredoxin] + S-adenosyl-L-homocysteine. (2) adenosine(37) in tRNA + 2 reduced [2Fe-2S]-[ferredoxin] + 2 S-adenosyl-L-methionine = 2-methyladenosine(37) in tRNA + 5'-deoxyadenosine + L-methionine + 2 oxidized [2Fe-2S]-[ferredoxin] + S-adenosyl-L-homocysteine
- RlhA, 23S rRNA C2501 and tRNA U34 5'-hydroxylation protein RlhA/YrrN/YrrO (COG0826): AUO97_RS00400 (WP_000845865.1, 456 aa)
- RluA, 23S rRNA- or tRNA-specific pseudouridine synthase RluA (COG0564; EC 5.4.99.28;EC 5.4.99.29): AUO97_RS01200 (WP_001279315.1, 212 aa), AUO97_RS06740 (WP_001130507.1, 221 aa), AUO97_RS09445 (WP_001089412.1, 310 aa), AUO97_RS11405 (WP_000199623.1, 350 aa), AUO97_RS18705 (WP_000097960.1, 302 aa)
  uridine(32) in tRNA = pseudouridine(32) in tRNA; uridine(746) in 23S rRNA = pseudouridine(746) in 23S rRNA
Not found in this genome: RlmF (COG3129), RlmM (COG2933), MrnC (COG1939), YhaM (COG3481)
